Organism: Utricularia gibba
Source: MapMan bin assignment (PLAZA 5.0)

Co-translational insertion system (21):
unitig_0.g516, unitig_22.g5399, unitig_22.g6253, unitig_22.g6429, unitig_26.g10142, unitig_27.g24921, unitig_27.g24995, unitig_32.g11043, unitig_37.g11973, unitig_37.g12569, unitig_46.g18321, unitig_60.g25522, unitig_699.g19136, unitig_744.g24046, unitig_744.g24450, unitig_744.g24693, unitig_747.g21355, unitig_8.g2980, unitig_8.g3031, unitig_8.g3149, unitig_8.g3839

GET post-translational insertion system (4):
unitig_749.g13933, unitig_0.g768, unitig_26.g9912, unitig_749.g13934

MapMan bin: Protein translocation > endoplasmic reticulum
Identifier: 23.3
Parent bin: Protein translocation
Child terms with annotated genes: Protein translocation > endoplasmic reticulum > co-translational insertion system (21); Protein translocation > endoplasmic reticulum > GET post-translational insertion system (4)
